Transport, Outer Membrane in Lunatimonas lonarensis AK24
Subsystem of EMBL GEMs Lunatimonas lonarensis AK24, a genome-scale metabolic model of Lunatimonas lonarensis AK24. It holds 16 reactions and 5 genes.
The model file names no subsystems; reactions are grouped by the subsystem or pathway that their identifiers have in BiGG, VMH, KEGG or MetaCyc, so a group may be only a fragment of its pathway.

reaction | equation | compartment | EC | gene rule | PMID
Ketogluconate transport via diffusion  extracellular to periplasm | 2-Dehydro-D-gluconate [extracellular space] ⇌ 2-Dehydro-D-gluconate [periplasm] | several | - | - | -
3,4DHBZt2 | 3,4-Dihydroxybenzoate [extracellular space] ⇌ 3,4-Dihydroxybenzoate [periplasm] | several | - | WP_010853108.1 | -
3-methylbutanoic acid transport via diffusion (extracellular to periplasm) | 3-Methylbutanoic acid [extracellular space] ⇌ 3-Methylbutanoic acid [periplasm] | several | - | WP_010853471.1 or WP_010855353.1 | -
3OXOADPt LPAREN ex RPAREN | 3-Oxoadipate [extracellular space] ⇌ 3-Oxoadipate [periplasm] | several | - | - | -
4-hydroxybenzaldehyde transport via diffusion (extracellular to periplasm) | 4-Hydroxybenzaldehyde [extracellular space] ⇌ 4-Hydroxybenzaldehyde [periplasm] | several | - | WP_010853471.1 or WP_010855353.1 | -
4-Hydroxybenzoate transport (extracellular) | 4-Hydroxybenzoate [extracellular space] ⇌ 4-Hydroxybenzoate [periplasm] | several | - | WP_010853471.1 or WP_010855353.1 | -
Butanol transport via diffusion (extracellular to periplasm) | Butanol [extracellular space] ⇌ Butanol [periplasm] | several | - | WP_010853471.1 or WP_010855353.1 | -
Benzaldehyde transport via diffusion (Extra-organism to periplasm) | Benzaldehyde [periplasm] ⇌ Benzaldehyde [extracellular space] | several | - | WP_010853471.1 or WP_010855353.1 | -
CHOLS LPAREN ex RPAREN | Choline sulfate [extracellular space] ⇌ Choline sulfate [periplasm] | several | - | WP_010856261.1 | -
Guanine transport via diffusion (extracellular to periplasm) | Guanine [extracellular space] ⇌ Guanine [periplasm] | several | - | WP_010853471.1 or WP_010855353.1 | -
4-hydroxyphenylacetate transport via diffusion (extracellular to periplasm) | 4-Hydroxyphenylacetate [extracellular space] ⇌ 4-Hydroxyphenylacetate [periplasm] | several | - | WP_035804571.1 | -
Isobutyrate transport via diffusion (extracellular to periplasm) | Isobutyrate [extracellular space] ⇌ Isobutyrate [periplasm] | several | - | WP_010853471.1 or WP_010855353.1 | -
KDO(2)-lipid IV A transport via vector (periplasm to extracellular) | KDO(2)-lipid IV(A) [periplasm] → KDO(2)-lipid IV(A) [extracellular space] | several | - | - | -
Oxalate:Formate antiporter (extracellular to periplasm) | Oxalate [extracellular space] ⇌ Oxalate [periplasm] | several | - | WP_010853471.1 or WP_010855353.1 | -
Salmochelin S4 Fe III transport via ton system extracellular | H+ [periplasm] + Salmochelin-S4-Fe-III [extracellular space] → H+ [cytosol] + Salmochelin-S4-Fe-III [periplasm] | several | - | - | -
Toluene  outer membrane porin transport | Toluene [extracellular space] ⇌ Toluene [periplasm] | several | - | WP_010853471.1 or WP_010855353.1 | -